Pathway: Glutathione metabolism - Mycolicibacterium flavescens
KEGG pathway mflv00480
Organism: Mycolicibacterium flavescens (Prokaryotes > Bacteria > Actinomycetota > Mycolicibacterium)
Projected from a reference pathway through KEGG orthologs, so not all of it need apply to this organism.
Class: Metabolism > Metabolism of other amino acids

Reactions
  L-Glutamate => gamma-L-Glutamyl-L-cysteine. ATP + L-Glutamate + L-Cysteine <=> ADP + Orthophosphate + gamma-L-Glutamyl-L-cysteine (R00894, EC 6.3.2.2). Catalysed by glutamate---cysteine ligase: gshA (NCTC10271_00324); glutamate---cysteine ligase / carboxylate-amine ligase: ybdK_2 (NCTC10271_04571), ybdK_1 (NCTC10271_00840).
  5-Oxoproline => L-Glutamate. ATP + 5-Oxoproline + 2 H2O <=> ADP + Orthophosphate + L-Glutamate (R00251, EC 3.5.2.9). Catalysed by 5-oxoprolinase (ATP-hydrolysing) subunit A: NCTC10271_00453.
  Glutathione => Glutathione disulfide. Hydrogen peroxide + 2 Glutathione <=> Glutathione disulfide + 2 H2O (R00274, EC 1.11.1.9). Catalysed by glutathione peroxidase: bsaA (NCTC10271_00632).
  Glutathione => Cys-Gly + L-Glutamate. Glutathione + H2O <=> Cys-Gly + L-Glutamate (R00494, EC 3.4.19.13). Catalysed by gamma-glutamyltranspeptidase / glutathione hydrolase: ggt (NCTC10271_02872).
  Cys-Gly => Glycine + L-Cysteine. Cys-Gly + H2O <=> L-Cysteine + Glycine (R00899, EC 3.4.11.1, 3.4.11.2). Catalysed by leucyl aminopeptidase: pepA (NCTC10271_01978); aminopeptidase N: pepN_2 (NCTC10271_01664).
  Glutathione + L-Amino acid => (5-L-Glutamyl)-L-amino acid + Cys-Gly. Glutathione + L-Amino acid <=> Cys-Gly + (5-L-Glutamyl)-L-amino acid (R01262, EC 2.3.2.2). Catalysed by gamma-glutamyltranspeptidase / glutathione hydrolase: ggt.
  R-S-Glutathione => R-S-Cysteinylglycine + L-Glutamate. R-S-Glutathione + H2O <=> R-S-Cysteinylglycine + L-Glutamate (R03916, EC 2.3.2.2). Catalysed by gamma-glutamyltranspeptidase / glutathione hydrolase: ggt.
  R-S-Cysteinylglycine => S-Substituted L-cysteine + Glycine. R-S-Cysteinylglycine + H2O <=> S-Substituted L-cysteine + Glycine (R04951, EC 3.4.11.1, 3.4.11.2). Catalysed by leucyl aminopeptidase: pepA; aminopeptidase N: pepN_2.
  NADP+ => NADPH. Isocitrate + NADP+ <=> 2-Oxoglutarate + CO2 + NADPH + H+ (R00267, EC 1.1.1.42). Catalysed by isocitrate dehydrogenase: icd (NCTC10271_03958).
  NADP+ => NADPH. 6-Phospho-D-gluconate + NADP+ <=> D-Ribulose 5-phosphate + CO2 + NADPH + H+ (R01528, EC 1.1.1.44). Catalysed by 6-phosphogluconate dehydrogenase: gnd (NCTC10271_00003), yqjI (NCTC10271_02546).
  NADP+ => NADPH. beta-D-Glucose 6-phosphate + NADP+ <=> D-Glucono-1,5-lactone 6-phosphate + NADPH + H+ (R02736, EC 1.1.1.363, 1.1.1.49). Catalysed by glucose-6-phosphate 1-dehydrogenase: zwf (NCTC10271_02851).
  Putrescine => Spermidine. S-Adenosylmethioninamine + Putrescine <=> 5'-Methylthioadenosine + Spermidine (R01920, EC 2.5.1.16). Catalysed by spermidine synthase: speE (NCTC10271_03445).
  Cadaverine => Aminopropylcadaverine. S-Adenosylmethioninamine + Cadaverine <=> 5'-Methylthioadenosine + Aminopropylcadaverine (R08359, EC 2.5.1.16). Catalysed by spermidine synthase: speE.
